Organism: Stappia albiluteola. Proteins placed by automatic annotation (unreviewed entries).

Sub-pathway: dimethylallyl diphosphate from (2E)-4-hydroxy-3-methylbutenyl diphosphate
Step 1 of 1: 4-hydroxy-3-methylbut-2-enyl diphosphate reductase (EC 1.17.7.4). Genes: ispH (H2509_14820, A0A839AEZ0)
  isopentenyl diphosphate + 2 oxidized [2Fe-2S]-[ferredoxin] + H2O = (2E)-4-hydroxy-3-methylbut-2-enyl diphosphate + 2 reduced [2Fe-2S]-[ferredoxin] + 2 H(+) [RHEA:24488]
  dimethylallyl diphosphate + 2 oxidized [2Fe-2S]-[ferredoxin] + H2O = (2E)-4-hydroxy-3-methylbut-2-enyl diphosphate + 2 reduced [2Fe-2S]-[ferredoxin] + 2 H(+) [RHEA:24825]

Pathway: dimethylallyl diphosphate biosynthesis (isoprenoid biosynthesis) in Stappia albiluteola.
